Pathway: Monobactam biosynthesis - Robertmurraya phoenicis
KEGG pathway rpho00261
Organism: Robertmurraya phoenicis (Prokaryotes > Bacteria > Bacilli > Robertmurraya)
Derived from the reference map by orthology, which does not show that the pathway is active here.
Only part of this genome's gene assignments is listed here.
Class: Metabolism > Biosynthesis of other secondary metabolites

Reactions
* (2S,4S)-4-Hydroxy-2,3,4,5-tetrahydrodipicolinate => 2,3,4,5-Tetrahydrodipicolinate. 2,3,4,5-Tetrahydrodipicolinate + NAD+ + H2O <=> (2S,4S)-4-Hydroxy-2,3,4,5-tetrahydrodipicolinate + NADH + H+ (R04198, EC 1.17.1.8). Catalysed by 4-hydroxy-tetrahydrodipicolinate reductase: dapB (AA0X71_09285).
* (2S,4S)-4-Hydroxy-2,3,4,5-tetrahydrodipicolinate => 2,3,4,5-Tetrahydrodipicolinate. 2,3,4,5-Tetrahydrodipicolinate + NADP+ + H2O <=> (2S,4S)-4-Hydroxy-2,3,4,5-tetrahydrodipicolinate + NADPH + H+ (R04199, EC 1.17.1.8). Catalysed by 4-hydroxy-tetrahydrodipicolinate reductase: dapB.
